A KEGG organism pathway
Organism: Geosporobacter ferrireducens (Prokaryotes > Bacteria > Clostridia > Geosporobacter)
Projected from a reference pathway through KEGG orthologs, so not all of it need apply to this organism.

Reactions
- L-Methionine => S-Adenosyl-L-methionine. Orthophosphate + Diphosphate + S-Adenosyl-L-methionine <=> ATP + L-Methionine + H2O (R00177, EC 2.5.1.6). Catalysed by S-adenosylmethionine synthetase: Gferi_10840, Gferi_23535.
- cis-beta-D-Glucosyl-2-hydroxycinnamate => cis-2-Hydroxycinnamate. cis-beta-D-Glucosyl-2-hydroxycinnamate + H2O <=> cis-2-Hydroxycinnamate + D-Glucose (R04998, EC 3.2.1.21). Catalysed by beta-glucosidase: Gferi_15020.

Compounds on the reference map, across all species
S-Adenosyl-L-methionine; Acetyl-CoA; Oxaloacetate; L-Aspartate; L-Methionine; Phosphoenolpyruvate; L-Tryptophan; L-Phenylalanine; L-Tyrosine; Malonyl-CoA; Anthranilate; Agmatine; p-Coumaroyl-CoA; Chorismate; Prephenate; Caffeoyl-CoA; Geranylgeranyl diphosphate; Feruloyl-CoA; trans-Cinnamate; trans,trans-Farnesyl diphosphate; Indole; Shikimate; Coniferyl alcohol; Squalene; Bergaptol; Xanthotoxol; (S)-2,3-Epoxysqualene; 1-O-Galloyl-beta-D-glucose; 3-(2-Hydroxyphenyl)propanoate; Gallate; Scopolin; Bergapten; Scopoletin; trans-2-Hydroxycinnamate; Xanthotoxin; Isopimpinellin; Dihydrocoumarin; 3-Dehydroshikimate; 5-Hydroxyxanthotoxin; Indoleglycerol phosphate; p-Coumaroylagmatine; Pentagalloylglucose; DIMBOA-glucoside; trans-beta-D-Glucosyl-2-hydroxycinnamate; Nicotianamine; (+)-Pinoresinol; cis-2-Hydroxycinnamate; cis-beta-D-Glucosyl-2-hydroxycinnamate; Coumarin; Zeaxanthin; Dronabinol; Cannabidiol; Gramine; Hordatine A; Hordatine B; Crocetin; Crocin; beta-Amyrin; Echinocystic acid; Ginsenoside Rg1; Quillaic acid; Angelicin; Esculetin; Fraxetin; Marmesin; Psoralen; Scoparone; Umbelliferone; Deoxypodophyllotoxin; Dihydroanhydropodorhizol; Lariciresinol; Matairesinol; Cannabidiolic acid; Podophyllotoxin; 3-Hydroxyindolin-2-one; Indolin-2-one; 2'-Deoxymugineic acid; 3''-Deamino-3''-oxonicotianamine; Mugineic acid; 3-Epihydroxymugineic acid; 3-Epihydroxy-2'-deoxymugineic acid; HBOA; DIBOA; DIBOA-glucoside; Picrocrocin; Safranal; Oleanolic acid; trans-Crocetin (beta-D-glucosyl) (beta-D-gentibiosyl) ester; TRIBOA-glucoside; Isoscopoletin; Osthenol; Demethylsuberosin; Secoisolariciresinol; Feruloylagmatine; (+)-Columbianetin; Crocetin dialdehyde; (3S)-3-Hydroxycyclocitral; Dammarenediol-II; beta-D-Glucosyl crocetin; Bis(beta-D-glucosyl) crocetin; beta-D-Gentiobiosyl crocetin; Cannabigerolate; 3,5,7-Trioxododecanoyl-CoA; 2,4-Dihydroxy-6-pentylbenzoate; (-)-Lariciresinol; (-)-Pinoresinol; (+)-Secoisolariciresinol; Ginsenoside Rb1; Protopanaxadiol; Protopanaxatriol; Ginsenoside Rd; Ginsenoside Rg3; Ginsenoside F2; Ginsenoside F1; beta-Citraurin; Bursehernin; (-)-5'-Demethylyatein; Pluviatolide; 6-Hydroxyferuloyl-CoA; 3-(Aminomethyl)indole; (1H-Indol-3-yl)-N-methylmethanamine; Delta9-Tetrahydrocannabinolate; Sideretin; 2,4-Dihydroxycinnamoyl-CoA; Ginsenoside C-K; (20S)-Ginsenoside Rh2; Ginsenoside Rh1; Bergamottin; Epoxybergamottin; 6',7'-Dihydroxybergamottin; 3,5-Dehydroshikimate; 5,8-Dihydroxypsoralen; 8-Hydroxybergapten; 6,7,8-Trihydroxycoumarin; Quillaic acid 3-O-beta-D-glucuronide; Quillaic acid 3-O-beta-D-galactosyl-1,2-beta-D-glucuronide; Quillaic acid 3-O-beta-D-xylosyl-1,3-(beta-D-galactosyl-1,2)-beta-D-glucuronide; Quillaic acid 3-O-alpha-L-rhamnosyl-1,3-(beta-D-galactosyl-1,2)-beta-D-glucuronide; Quillaic acid 3-O-beta-D-xylosyl-1,3-(beta-D-galactosyl-1,2)-beta-D-glucuronide-28-O-beta-D-fucoside; Quillaic acid 3-O-alpha-L-rhamnosyl-1,3-(beta-D-galactosyl-1,2)-beta-D-glucuronide-28-O-beta-D-fucoside; Quillaic acid 3-O-beta-D-xylosyl-1,3-(beta-D-galactosyl-1,2)-beta-D-glucuronide-28-O-alpha-L-rhamnosyl-1,2-beta-D-fucoside; Quillaic acid 3-O-alpha-L-rhamnosyl-1,3-(beta-D-galactosyl-1,2)-beta-D-glucuronide-28-O-alpha-L-rhamnosyl-1,2-beta-D-fucoside; Quillaic acid 3-O-beta-D-xylosyl-1,3-(beta-D-galactosyl-1,2)-beta-D-glucuronide-28-O-beta-D-xylosyl-1,4-alpha-L-rhamnosyl-1,2-beta-D-fucoside; Quillaic acid 3-O-alpha-L-rhamnosyl-1,3-(beta-D-galactosyl-1,2)-beta-D-glucuronide-28-O-beta-D-xylosyl-1,4-alpha-L-rhamnosyl-1,2-beta-D-fucoside; Quillaic acid 3-O-beta-D-xylosyl-1,3-(beta-D-galactosyl-1,2)-beta-D-glucuronide-28-O-beta-D-xylosyl-1,3-beta-D-xylosyl-1,4-alpha-L-rhamnosyl-1,2-beta-D-fucoside; Quillaic acid 3-O-alpha-L-rhamnosyl-1,3-(beta-D-galactosyl-1,2)-beta-D-glucuronide-28-O-beta-D-xylosyl-1,3-beta-D-xylosyl-1,4-alpha-L-rhamnosyl-1,2-beta-D-fucoside; Quillaic acid 3-O-beta-D-xylosyl-1,3-(beta-D-galactosyl-1,2)-beta-D-glucuronide-28-O-beta-D-apiosyl-1,3-beta-D-xylosyl-1,4-alpha-L-rhamnosyl-1,2-beta-D-fucoside; Quillaic acid 3-O-alpha-L-rhamnosyl-1,3-(beta-D-galactosyl-1,2)-beta-D-glucuronide-28-O-beta-D-apiosyl-1,3-beta-D-xylosyl-1,4-alpha-L-rhamnosyl-1,2-beta-D-fucoside; Quillaic acid 3-O-beta-D-xylosyl-1,3-(beta-D-galactosyl-1,2)-beta-D-glucuronide 28-O-beta-D-apiosyl-1,3-beta-D-xylosyl-1,4-(beta-D-glucosyl-1,3)-alpha-L-rhamnosyl-1,2-(alpha-L-rhamnosyl-1,3)-4-O-acetyl-beta-D-fucoside

The pathway described above: Biosynthesis of various plant secondary metabolites - Geosporobacter ferrireducens
KEGG pathway gfe00999
Class: Metabolism > Biosynthesis of other secondary metabolites

Related pathways
- Glycolysis / Gluconeogenesis; Citrate cycle (TCA cycle); Cysteine and methionine metabolism; Phenylalanine, tyrosine and tryptophan biosynthesis; Terpenoid backbone biosynthesis
